Organism: Oryza alta
Source: MapMan bin assignment (PLAZA 5.0)

Genes assigned to this bin (4):
GWHGAZTO016648, GWHGAZTO051065, GWHGAZTO068385, GWHGAZTO097506

MapMan bin: Cellular respiration > oxidative phosphorylation > cytochrome c oxidase complex > accessory assembly components > metallochaperone component HCC/SCO1
Identifier: 2.4.5.2.9
Parent bin: Cellular respiration > oxidative phosphorylation > cytochrome c oxidase complex > accessory assembly components
